Glutathione metabolism in Caballeronia catudaia

Class: Sulfur metabolism. Proteins placed by automatic annotation (unreviewed entries).

Member: glutathione gamma-glutamate hydrolase (EC 3.4.19.13); gamma-glutamyltransferase (EC 2.3.2.2). Genes: AWB75_01239 (A0A157ZWK6)
  glutathione + H2O = L-cysteinylglycine + L-glutamate [RHEA:28807]
  an S-substituted glutathione + H2O = an S-substituted L-cysteinylglycine + L-glutamate [RHEA:59468]
  an N-terminal (5-L-glutamyl)-[peptide] + an alpha-amino acid = 5-L-glutamyl amino acid + an N-terminal L-alpha-aminoacyl-[peptide] [RHEA:23904]
